Biotin biosynthesis in Pradoshia eiseniae

Class: Cofactor biosynthesis. Proteins placed by automatic annotation (unreviewed entries).

Member: 8-amino-7-oxononanoate synthase (EC 2.3.1.47). Genes: CYL18_07860 (A0A2S7N182)
  6-carboxyhexanoyl-[ACP] + L-alanine + H(+) = (8S)-8-amino-7-oxononanoate + holo-[ACP] + CO2 [RHEA:42288]
